Organism: Rynchops niger. Proteins placed by automatic annotation (unreviewed entries).

Member: cholesterol monooxygenase (side-chain-cleaving) (EC 1.14.15.6). Genes: Cyp11a1_1 (RYNNIG_R15477, A0A7L1JYD0), Cyp11a1_0 (RYNNIG_R09599, A0A7L1K010)
  6 reduced [adrenodoxin] + cholesterol + 3 O2 + 6 H(+) = 4-methylpentanal + pregnenolone + 6 oxidized [adrenodoxin] + 4 H2O [RHEA:35739]

Pathway: C21-steroid hormone metabolism (lipid metabolism) in Rynchops niger.
